Complex: Predicted complex ATG9B-ENGASE-PEMT-SLC40A1
Organism: Homo sapiens
Complex Portal accession: CPX-21929

Components:
ATG9B (Autophagy-related protein 9B, UniProt Q674R7)
ENGASE (Cytosolic endo-beta-N-acetylglucosaminidase, UniProt Q8NFI3)
SLC40A1 (Ferroportin, UniProt Q9NP59)
PEMT (Phosphatidylethanolamine N-methyltransferase, UniProt Q9UBM1)

hu.MAP: huMAP3_06581.1
Evidence: machine learning method evidence used in automatic assertion (ECO:0008004)